Organism: Pedobacter yonginensis. Proteins placed by automatic annotation (unreviewed entries).

Sub-pathway: pyridoxal 5'-phosphate from pyridoxine 5'-phosphate
Step 1 of 1: pyridoxal 5'-phosphate synthase (EC 1.4.3.5). Genes: pdxH (DHW03_04630, A0A317EV30)
  pyridoxine 5'-phosphate + O2 = pyridoxal 5'-phosphate + H2O2 [RHEA:15149]
  pyridoxamine 5'-phosphate + O2 + H2O = pyridoxal 5'-phosphate + H2O2 + NH4(+) [RHEA:15817]

Pathway: pyridoxal 5'-phosphate salvage (cofactor metabolism) in Pedobacter yonginensis.
